Carbohydrate-active enzymes of one genome, by CAZy family (locus or protein name [GenBank protein]).
Glycoside Hydrolases (GH) in 37 proteins; GlycosylTransferases (GT) in 48 proteins; Carbohydrate Esterases (CE) in 3 proteins; Carbohydrate-Binding Modules (CBM) in 4 proteins

GH3
  F1645_14850 [XRB27986.1]
  F1645_14140 (fragment) [XRB28582.1]
GH8
  F1645_14815 [XRB28614.1]
GH13
  F1645_04115 (TreY) [XRB26295.1]
GH15
  F1645_04090 [XRB28276.1]
GH20
  F1645_02575 [XRB26049.1]
  F1645_02525 [XRB28229.1]
  F1645_03685 [XRB26223.1]
GH23
  F1645_04675 [XRB28295.1]
  F1645_14145 [XRB28583.1]
  F1645_13560 [XRB27799.1]
  F1645_09030 [XRB28422.1]
  F1645_03565 [XRB28261.1]
  F1645_00585 [XRB25719.1]
  F1645_00945 [XRB25782.1]
  F1645_08700 [XRB27034.1]
GH27
  F1645_03715 [XRB26228.1]
GH37
  F1645_11955 (TreF) [XRB28513.1]
GH76
  F1645_10570 [XRB28478.1]
GH77
  F1645_04120 (MalQ) [XRB26296.1]
GH89
  F1645_03710 [XRB28264.1]
GH92
  F1645_03285 [XRB26155.1]
  F1645_10610 [XRB27328.1]
GH102
  F1645_15510 [XRB28086.1]
GH103
  F1645_05365 [XRB26497.1]
GH108
  F1645_16260 [XRB28702.1]
GH144
  F1645_02270 [XRB25998.1]
GH171
  F1645_02530 [XRB26041.1]
GH186
  F1645_12705 [XRB28542.1]
GHnc
  F1645_16020 [XRB28167.1]
  F1645_10445 [XRB27302.1]
GT2
  F1645_02330 [XRB26007.1]
  F1645_09900 [XRB28451.1]
  F1645_12710 (MdoH) [XRB27669.1]
  F1645_11725 [XRB27514.1]
  F1645_05725 [XRB26551.1]
  F1645_03265 (BcsA) [XRB28255.1]
  F1645_11075 [XRB27407.1]
  F1645_11315 [XRB28493.1]
GT2+GT4
  F1645_11215 [XRB27430.1]
GT2+GTnc
  F1645_11710 [XRB27511.1]
  F1645_11715 [XRB27512.1]
  F1645_12515 [XRB28535.1]
GT4
  F1645_12505 [XRB27637.1]
  F1645_11400 (fragment) [XRB27462.1]
  F1645_04810 [XRB26408.1]
  F1645_14190 [XRB27889.1]
  F1645_11375 [XRB27457.1]
  F1645_06985 [XRB26761.1]
  F1645_11470 [XRB27471.1]
  F1645_10630 [XRB27332.1]
  F1645_02345 [XRB26010.1]
  F1645_14265 [XRB28589.1]
  F1645_11380 [XRB27458.1]
  F1645_08085 [XRB28388.1]
  F1645_14250 [XRB27898.1]
  F1645_11580 [XRB27488.1]
  F1645_02370 [XRB26013.1]
GT4+GTnc
  F1645_02335 [XRB26008.1]
GT5
  F1645_04140 (GlgA) [XRB26299.1]
GT9
  F1645_08075 [XRB26938.1]
  F1645_05530 [XRB28319.1]
GT19
  F1645_05550 (LpxB) [XRB28320.1]
GT20
  F1645_13115 [XRB27726.1]
  F1645_15900 [XRB28151.1]
GT21
  F1645_08725 [XRB28412.1]
GT28
  F1645_05890 (MurG) [XRB26581.1]
GT30
  F1645_05060 [XRB26446.1]
GT32
  F1645_04030 [XRB26281.1]
GT51
  F1645_12130 [XRB27579.1]
GT84+GH189+GH94
  F1645_03955 [XRB28272.1]
GT107
  F1645_11460 [XRB27470.1]
GT119
  F1645_05885 [XRB26580.1]
  F1645_14400 (RodA) [XRB27922.1]
CE4
  F1645_15780 (PuuE) [XRB28130.1]
CE9
  F1645_02570 (NagA) [XRB26048.1]
CE11
  F1645_05925 [XRB26588.1]
CBM48+GH13
  F1645_04135 (GlgB) [XRB26298.1]
  F1645_02490 (GlgB) [XRB26035.1]
  F1645_02485 (GlgX) [XRB26034.1]
  F1645_04125 (TreZ) [XRB26297.1]

Name of this entry: Novacetimonas hansenii S1.